Butanoate metabolism - Halosimplex litoreum
KEGG pathway hlt00650
Organism: Halosimplex litoreum (Prokaryotes > Archaea > Methanobacteriota > Halosimplex)
Genes are placed on KEGG's reference pathway by orthology. The organism may not use every step.
Class: Metabolism > Carbohydrate metabolism

[GABA (gamma-Aminobutyrate) shunt (module M00027, partly present)]
1. L-Glutamate => 4-Aminobutanoate. Reaction R00261. No gene is listed for this step.
2. 4-Aminobutanoate <=> Succinate semialdehyde. 4-Aminobutanoate + 2-Oxoglutarate <=> Succinate semialdehyde + L-Glutamate (R01648, EC 2.6.1.19). Catalysed by 4-aminobutyrate aminotransferase: I7X12_17705.
3. Succinate semialdehyde => Succinate. Succinate semialdehyde + NAD+ + H2O <=> Succinate + NADH + H+ (R00713, EC 1.2.1.16). Catalysed by succinate-semialdehyde dehydrogenase / glutarate-semialdehyde dehydrogenase: I7X12_17480, I7X12_18880. Alternatively: Succinate semialdehyde + NADP+ + H2O <=> Succinate + NADPH + H+ (R00714, EC 1.2.1.16, 1.2.1.79). Catalysed by succinate-semialdehyde dehydrogenase / glutarate-semialdehyde dehydrogenase: I7X12_17480, I7X12_18880.

[Ketone body biosynthesis, acetyl-CoA => acetoacetate/3-hydroxybutyrate/acetone (module M00088, partly present)]
1. Acetyl-CoA <=> Acetoacetyl-CoA. 2 Acetyl-CoA <=> CoA + Acetoacetyl-CoA (R00238, EC 2.3.1.9). Catalysed by acetyl-CoA C-acetyltransferase: I7X12_16760, I7X12_03405, I7X12_04705, I7X12_20005.
2. Acetoacetyl-CoA + Acetyl-CoA => (S)-3-Hydroxy-3-methylglutaryl-CoA. (S)-3-Hydroxy-3-methylglutaryl-CoA + CoA <=> Acetyl-CoA + H2O + Acetoacetyl-CoA (R01978, EC 2.3.3.10). Catalysed by hydroxymethylglutaryl-CoA synthase: I7X12_14595.
3. (S)-3-Hydroxy-3-methylglutaryl-CoA => Acetoacetate + Acetyl-CoA. Reaction R01360. No gene is listed for this step.
4. Acetoacetate <=> (R)-3-Hydroxybutanoate. (R)-3-Hydroxybutanoate + NAD+ <=> Acetoacetate + NADH + H+ (R01361, EC 1.1.1.30). Catalysed by 3-hydroxybutyrate dehydrogenase: I7X12_15635.
5. From the product of step 3: Acetoacetate => Acetone. Reaction R01366. No gene is listed for this step.

[Further reactions]
Propan-2-ol <=> Acetone. Propan-2-ol + NAD+ <=> Acetone + NADH + H+ (R10703, EC 1.1.1.-). Catalysed by NAD+-dependent secondary alcohol dehydrogenase Adh1: I7X12_00595.
Succinate <=> Fumarate. Quinone + Succinate <=> Hydroquinone + Fumarate (R02164, EC 1.3.5.1). Catalysed by succinate dehydrogenase flavoprotein subunit: I7X12_15340, I7X12_18015; succinate dehydrogenase iron-sulfur subunit: I7X12_18020; succinate dehydrogenase cytochrome b subunit: sdhC (I7X12_18030); succinate dehydrogenase membrane anchor subunit: I7X12_18025.
Pyruvate => (S)-2-Acetolactate. (S)-2-Acetolactate + CO2 <=> 2 Pyruvate (R00226, EC 2.2.1.6). Catalysed by acetolactate synthase I/II/III large subunit: ilvB (I7X12_00200); acetolactate synthase I/III small subunit: ilvN (I7X12_00195).
Pyruvate => Acetyl-CoA. 2 Reduced ferredoxin + Acetyl-CoA + CO2 + 2 H+ <=> 2 Oxidized ferredoxin + Pyruvate + CoA (R01196, EC 1.2.7.1, 1.2.7.11). Catalysed by pyruvate ferredoxin oxidoreductase alpha subunit: I7X12_04195; pyruvate ferredoxin oxidoreductase beta subunit: I7X12_04190; 2-oxoglutarate/2-oxoacid ferredoxin oxidoreductase subunit alpha: I7X12_16510; 2-oxoglutarate/2-oxoacid ferredoxin oxidoreductase subunit beta: I7X12_16515.
(S)-3-Hydroxybutanoyl-CoA <=> Acetoacetyl-CoA. (S)-3-Hydroxybutanoyl-CoA + NADP+ <=> Acetoacetyl-CoA + NADPH + H+ (R01976, EC 1.1.1.157). Catalysed by 3-hydroxybutyryl-CoA dehydrogenase: I7X12_15440, I7X12_04555.
(R)-3-Hydroxybutanoyl-CoA <=> Crotonoyl-CoA. (R)-3-Hydroxybutanoyl-CoA <=> Crotonoyl-CoA + H2O (R03027, EC 4.2.1.55). Catalysed by 3-hydroxybutyryl-CoA dehydratase: I7X12_11520.
(R)-3-Hydroxybutanoyl-CoA <=> Poly-beta-hydroxybutyrate. n (R)-3-Hydroxybutanoyl-CoA <=> Poly-beta-hydroxybutyrate + n CoA (R04254, EC 2.3.1.304). Catalysed by poly[(R)-3-hydroxyalkanoate] polymerase subunit PhaC: phaC (I7X12_11500); poly[(R)-3-hydroxyalkanoate] polymerase subunit PhaE: I7X12_11505.
